Adenosylcobalamin biosynthesis in Zunongwangia profunda SM-A87

Class: Cofactor biosynthesis. Proteins placed by automatic annotation (unreviewed entries).

Sub-pathway: adenosylcobalamin from cob(II)yrinate a,c-diamide
Step 2 of 7: corrinoid adenosyltransferase (EC 2.5.1.17). Genes: ZPR_1084 (D5BI41)
  2 cob(II)yrinate a,c diamide + reduced [electron-transfer flavoprotein] + 2 ATP = 2 adenosylcob(III)yrinate a,c-diamide + 2 triphosphate + oxidized [electron-transfer flavoprotein] + 3 H(+) [RHEA:11528]
  2 cob(II)alamin + reduced [electron-transfer flavoprotein] + 2 ATP = 2 adenosylcob(III)alamin + 2 triphosphate + oxidized [electron-transfer flavoprotein] + 3 H(+) [RHEA:28671]
